Pathway: Caprolactam degradation - Dermatobacter hominis
KEGG pathway dhi00930
Organism: Dermatobacter hominis (Prokaryotes > Bacteria > Actinomycetota > Dermatobacter)
The steps and any description are KEGG's general ones. This genome's genes are matched to them by orthology.
Class: Metabolism > Xenobiotics biodegradation and metabolism

## Reactions
epsilon-Caprolactone => 6-Hydroxyhexanoic acid. epsilon-Caprolactone + H2O <=> 6-Hydroxyhexanoic acid (R03751, EC 3.1.1.17, 3.1.1.83). Catalysed by gluconolactonase: LH044_04625; epsilon-lactone hydrolase: LH044_03110, LH044_05820, LH044_09395.
5-Carboxy-2-pentenoyl-CoA => (3S)-3-Hydroxyadipyl-CoA. 5-Carboxy-2-pentenoyl-CoA + H2O <=> (3S)-3-Hydroxyadipyl-CoA (R06942, EC 4.2.1.17). Catalysed by enoyl-CoA hydratase: LH044_04725, LH044_06350, LH044_09100.

## Compounds on the reference map, across all species
Cyclohexanone; Cyclohexylamine; Cyclohexanol; 2-Hydroxycyclohexan-1-one; N-(6-Aminohexanoyl)-6-aminohexanoate; epsilon-Caprolactone; 3-Oxoadipyl-CoA; 6-Aminohexanoate; Cyclohexylsulfamate; 6-Hydroxyhexan-6-olide; trans-1,2-Cyclohexanediol; 1,8-Diazacyclotetradecane-2,9-dione; Adipate semialdehyde; 6-Hydroxyhexanoic acid; Adipate; Cyclohexane-1,2-dione; epsilon-Caprolactam; Cyclohexane; N-Cyclohexylformamide; Cyclohexyl isocyanide; cis-1,2-Cyclohexanediol; Adipyl-CoA; 5-Carboxy-2-pentenoyl-CoA; (3S)-3-Hydroxyadipyl-CoA; [N-(6-Aminohexanoyl)]n; 6-Aminohexanoate cyclic oligomer

## Related pathways
Benzoate degradation
